GDP-L-fucose biosynthesis via de novo pathway in Herbaspirillum aquaticum

Class: Nucleotide-sugar biosynthesis. Proteins placed by automatic annotation (unreviewed entries).

Sub-pathway: GDP-L-fucose from GDP-alpha-D-mannose
Step 2 of 2: GDP-L-fucose synthase (EC 1.1.1.271). Genes: fcl (CEJ45_16590, A0A225SQD2)
  GDP-beta-L-fucose + NADP(+) = GDP-4-dehydro-alpha-D-rhamnose + NADPH + H(+) [RHEA:18885]
